Pathway: Valine, leucine and isoleucine degradation - Ciconia boyciana (Oriental stork)
KEGG pathway cboy00280
Organism: Ciconia boyciana (Oriental stork) (Eukaryotes > Animals > Birds > other Neoaves)
Derived from the reference map by orthology, which does not show that the pathway is active here.
Only part of this genome's gene assignments is listed here.
Class: Metabolism > Amino acid metabolism

Leucine degradation, leucine => acetoacetate + acetyl-CoA (module M00036, complete in this genome):
Step 1: L-Leucine <=> 4-Methyl-2-oxopentanoate. L-Leucine + 2-Oxoglutarate <=> 4-Methyl-2-oxopentanoate + L-Glutamate (R01090, EC 2.6.1.42). Catalysed by branched-chain amino acid aminotransferase: 140644695, BCAT1 (140657521).
Step 2: 4-Methyl-2-oxopentanoate + Enzyme N6-(lipoyl)lysine => [Dihydrolipoyllysine-residue (2-methylpropanoyl)transferase] S-(3-methylbutanoyl)dihydrolipoyllysine. 4-Methyl-2-oxopentanoate + Thiamin diphosphate <=> 3-Methyl-1-hydroxybutyl-ThPP + CO2 (R07601, EC 1.2.4.4). Catalysed by 2-oxoisovalerate dehydrogenase E1 component subunit alpha: BCKDHA (140645471); 2-oxoisovalerate dehydrogenase E1 component subunit beta: BCKDHB (140648896). Then: 3-Methyl-1-hydroxybutyl-ThPP + Enzyme N6-(lipoyl)lysine <=> [Dihydrolipoyllysine-residue (2-methylpropanoyl)transferase] S-(3-methylbutanoyl)dihydrolipoyllysine + Thiamin diphosphate (R07602, EC 1.2.4.4). Catalysed by 2-oxoisovalerate dehydrogenase E1 component subunit alpha: BCKDHA; 2-oxoisovalerate dehydrogenase E1 component subunit beta: BCKDHB.
Step 3: [Dihydrolipoyllysine-residue (2-methylpropanoyl)transferase] S-(3-methylbutanoyl)dihydrolipoyllysine => 3-Methylbutanoyl-CoA + Enzyme N6-(dihydrolipoyl)lysine. 3-Methylbutanoyl-CoA + Enzyme N6-(dihydrolipoyl)lysine <=> CoA + [Dihydrolipoyllysine-residue (2-methylpropanoyl)transferase] S-(3-methylbutanoyl)dihydrolipoyllysine (R04097, EC 2.3.1.168). Catalysed by 2-oxoisovalerate dehydrogenase E2 component (dihydrolipoyl transacylase): DBT (140654453).
Step 4: Enzyme N6-(dihydrolipoyl)lysine => Enzyme N6-(lipoyl)lysine. Enzyme N6-(dihydrolipoyl)lysine + NAD+ <=> Enzyme N6-(lipoyl)lysine + NADH + H+ (R07618, EC 1.8.1.4). Catalysed by dihydrolipoyl dehydrogenase: DLD (140650921).
Step 5: From the product of step 3: 3-Methylbutanoyl-CoA => 3-Methylcrotonyl-CoA. 3-Methylbutanoyl-CoA + FAD <=> 3-Methylcrotonyl-CoA + FADH2 (R04095, EC 1.3.8.7). Catalysed by acyl-CoA dehydrogenase: 140645001.
Step 6: 3-Methylcrotonyl-CoA => 3-Methylglutaconyl-CoA. ATP + 3-Methylcrotonyl-CoA + HCO3- <=> ADP + Orthophosphate + 3-Methylglutaconyl-CoA (R04138, EC 6.4.1.4). Catalysed by 3-methylcrotonyl-CoA carboxylase alpha subunit: MCCC1 (140654550); 3-methylcrotonyl-CoA carboxylase beta subunit: MCCC2 (140651252), 140654615.
Step 7: 3-Methylglutaconyl-CoA <=> (S)-3-Hydroxy-3-methylglutaryl-CoA. (S)-3-Hydroxy-3-methylglutaryl-CoA <=> 3-Methylglutaconyl-CoA + H2O (R02085, EC 4.2.1.18). Catalysed by methylglutaconyl-CoA hydratase: AUH (140650924).
Step 8: (S)-3-Hydroxy-3-methylglutaryl-CoA => Acetoacetate. (S)-3-Hydroxy-3-methylglutaryl-CoA <=> Acetyl-CoA + Acetoacetate (R01360, EC 4.1.3.4). Catalysed by hydroxymethylglutaryl-CoA lyase: HMGCLL1 (140648837), HMGCL (140662012).

Propanoyl-CoA metabolism, propanoyl-CoA => succinyl-CoA (module M00741, complete in this genome):
Step 1: Propanoyl-CoA => (S)-Methylmalonyl-CoA. ATP + Propanoyl-CoA + HCO3- <=> ADP + Orthophosphate + (S)-Methylmalonyl-CoA (R01859, EC 6.4.1.3). Catalysed by propionyl-CoA carboxylase alpha subunit: PCCA (140646277); propionyl-CoA carboxylase beta subunit: PCCB (140654182).
Step 2: (S)-Methylmalonyl-CoA <=> (R)-Methylmalonyl-CoA. (R)-Methylmalonyl-CoA <=> (S)-Methylmalonyl-CoA (R02765, EC 5.1.99.1). Catalysed by methylmalonyl-CoA/ethylmalonyl-CoA epimerase: MCEE (140655454).
Step 3: (R)-Methylmalonyl-CoA <=> Succinyl-CoA (R00833, EC 5.4.99.2). Catalysed by methylmalonyl-CoA mutase: MMUT (140650248).

Further reactions:
  3-Methyl-2-oxobutanoic acid + Thiamin diphosphate => 2-Methyl-1-hydroxypropyl-ThPP. 3-Methyl-2-oxobutanoic acid + Thiamin diphosphate <=> 2-Methyl-1-hydroxypropyl-ThPP + CO2 (R07599, EC 1.2.4.4). Catalysed by 2-oxoisovalerate dehydrogenase E1 component subunit alpha: BCKDHA; 2-oxoisovalerate dehydrogenase E1 component subunit beta: BCKDHB.
  2-Methyl-1-hydroxypropyl-ThPP + Enzyme N6-(lipoyl)lysine <=> [Dihydrolipoyllysine-residue (2-methylpropanoyl)transferase] S-(2-methylpropanoyl)dihydrolipoyllysine + Thiamin diphosphate (R07600, EC 1.2.4.4). Catalysed by 2-oxoisovalerate dehydrogenase E1 component subunit alpha: BCKDHA; 2-oxoisovalerate dehydrogenase E1 component subunit beta: BCKDHB.
  (S)-3-Methyl-2-oxopentanoic acid + Thiamin diphosphate => 2-Methyl-1-hydroxybutyl-ThPP. (S)-3-Methyl-2-oxopentanoic acid + Thiamin diphosphate <=> 2-Methyl-1-hydroxybutyl-ThPP + CO2 (R07603, EC 1.2.4.4). Catalysed by 2-oxoisovalerate dehydrogenase E1 component subunit alpha: BCKDHA; 2-oxoisovalerate dehydrogenase E1 component subunit beta: BCKDHB.
  Enzyme N6-(lipoyl)lysine + 2-Methyl-1-hydroxybutyl-ThPP => [Dihydrolipoyllysine-residue (2-methylpropanoyl)transferase] S-(2-methylbutanoyl)dihydrolipoyllysine + Thiamin diphosphate. 2-Methyl-1-hydroxybutyl-ThPP + Enzyme N6-(lipoyl)lysine <=> [Dihydrolipoyllysine-residue (2-methylpropanoyl)transferase] S-(2-methylbutanoyl)dihydrolipoyllysine + Thiamin diphosphate (R07604, EC 1.2.4.4). Catalysed by 2-oxoisovalerate dehydrogenase E1 component subunit alpha: BCKDHA; 2-oxoisovalerate dehydrogenase E1 component subunit beta: BCKDHB.
  [Dihydrolipoyllysine-residue (2-methylpropanoyl)transferase] S-(2-methylbutanoyl)dihydrolipoyllysine => (S)-2-Methylbutanoyl-CoA + Enzyme N6-(dihydrolipoyl)lysine. (S)-2-Methylbutanoyl-CoA + Enzyme N6-(dihydrolipoyl)lysine <=> CoA + [Dihydrolipoyllysine-residue (2-methylpropanoyl)transferase] S-(2-methylbutanoyl)dihydrolipoyllysine (R03174, EC 2.3.1.168). Catalysed by 2-oxoisovalerate dehydrogenase E2 component (dihydrolipoyl transacylase): DBT.
  (S)-2-Methylbutanoyl-CoA => 2-Methylbut-2-enoyl-CoA. (S)-2-Methylbutanoyl-CoA + Acceptor <=> 2-Methylbut-2-enoyl-CoA + Reduced acceptor (R03172, EC 1.3.8.1, 1.3.8.5, 1.3.8.7). Catalysed by butyryl-CoA dehydrogenase: ACADS (140660083); acyl-CoA dehydrogenase: 140645001; short-chain 2-methylacyl-CoA dehydrogenase: ACADSB (140656036).
  2-Methylbut-2-enoyl-CoA => (2S,3S)-3-Hydroxy-2-methylbutanoyl-CoA. (2S,3S)-3-Hydroxy-2-methylbutanoyl-CoA <=> 2-Methylbut-2-enoyl-CoA + H2O (R04204, EC 4.2.1.17). Catalysed by enoyl-CoA hydratase: ECHS1 (140655187); enoyl-CoA hydratase / 3-hydroxyacyl-CoA dehydrogenase / 3,2-trans-enoyl-CoA isomerase: EHHADH (140654569); enoyl-CoA hydratase / long-chain 3-hydroxyacyl-CoA dehydrogenase: HADHA (140650159).
  (2S,3S)-3-Hydroxy-2-methylbutanoyl-CoA <=> 2-Methylacetoacetyl-CoA. (2S,3S)-3-Hydroxy-2-methylbutanoyl-CoA + NAD+ <=> 2-Methylacetoacetyl-CoA + NADH + H+ (R04203, EC 1.1.1.178, 1.1.1.35). Catalysed by 3-hydroxyacyl-CoA dehydrogenase: HADH (140652332); enoyl-CoA hydratase / 3-hydroxyacyl-CoA dehydrogenase / 3,2-trans-enoyl-CoA isomerase: EHHADH; 3-hydroxyacyl-CoA dehydrogenase / 3-hydroxy-2-methylbutyryl-CoA dehydrogenase: HSD17B10 (140645553).
  2-Methylacetoacetyl-CoA => Propanoyl-CoA + Acetyl-CoA. Propanoyl-CoA + Acetyl-CoA <=> CoA + 2-Methylacetoacetyl-CoA (R00927, EC 2.3.1.16). Catalysed by acetyl-CoA acyltransferase 2: ACAA2 (140650835); acetyl-CoA acyltransferase: HADHB (140650160); acetyl-CoA acyltransferase 1: ACAA1 (140648572).
  Acetyl-CoA <=> Acetoacetyl-CoA. 2 Acetyl-CoA <=> CoA + Acetoacetyl-CoA (R00238, EC 2.3.1.16, 2.3.1.9). Catalysed by acetyl-CoA C-acetyltransferase: ACAT1 (140646523), ACAT2 (140649264); acetyl-CoA acyltransferase 2: ACAA2; acetyl-CoA acyltransferase: HADHB; acetyl-CoA acyltransferase 1: ACAA1.
  Acetyl-CoA + Acetoacetyl-CoA => (S)-3-Hydroxy-3-methylglutaryl-CoA. (S)-3-Hydroxy-3-methylglutaryl-CoA + CoA <=> Acetyl-CoA + H2O + Acetoacetyl-CoA (R01978, EC 2.3.3.10). Catalysed by hydroxymethylglutaryl-CoA synthase: HMGCS1 (140650644), HMGCS2 (140654356).
  [Dihydrolipoyllysine-residue (2-methylpropanoyl)transferase] S-(2-methylpropanoyl)dihydrolipoyllysine => 2-Methylpropanoyl-CoA + Enzyme N6-(dihydrolipoyl)lysine. 2-Methylpropanoyl-CoA + Enzyme N6-(dihydrolipoyl)lysine <=> CoA + [Dihydrolipoyllysine-residue (2-methylpropanoyl)transferase] S-(2-methylpropanoyl)dihydrolipoyllysine (R02662, EC 2.3.1.168). Catalysed by 2-oxoisovalerate dehydrogenase E2 component (dihydrolipoyl transacylase): DBT.
  2-Methylpropanoyl-CoA => 2-Methylprop-2-enoyl-CoA. 2-Methylpropanoyl-CoA + Acceptor <=> 2-Methylprop-2-enoyl-CoA + Reduced acceptor (R02661, EC 1.3.8.1, 1.3.8.5, 1.3.8.7, 1.3.99.-). Catalysed by butyryl-CoA dehydrogenase: ACADS; acyl-CoA dehydrogenase: 140645001; short-chain 2-methylacyl-CoA dehydrogenase: ACADSB; isobutyryl-CoA dehydrogenase: ACAD8 (140661834).
  2-Methylprop-2-enoyl-CoA => (S)-3-Hydroxyisobutyryl-CoA. 2-Methylprop-2-enoyl-CoA + H2O <=> (S)-3-Hydroxyisobutyryl-CoA (R04224, EC 4.2.1.17). Catalysed by enoyl-CoA hydratase: ECHS1; enoyl-CoA hydratase / 3-hydroxyacyl-CoA dehydrogenase / 3,2-trans-enoyl-CoA isomerase: EHHADH; enoyl-CoA hydratase / long-chain 3-hydroxyacyl-CoA dehydrogenase: HADHA.
  (S)-3-Hydroxyisobutyryl-CoA => (S)-3-Hydroxyisobutyrate. (S)-3-Hydroxyisobutyryl-CoA + H2O <=> CoA + (S)-3-Hydroxyisobutyrate (R05064, EC 3.1.2.4). Catalysed by 3-hydroxyisobutyryl-CoA hydrolase: HIBCH (140657529).
  (S)-3-Hydroxyisobutyrate <=> (S)-Methylmalonate semialdehyde. (S)-3-Hydroxyisobutyrate + NAD+ <=> (S)-Methylmalonate semialdehyde + NADH + H+ (R05066, EC 1.1.1.31). Catalysed by 3-hydroxyisobutyrate dehydrogenase: HIBADH (140648290).
  (S)-Methylmalonate semialdehyde => Methylmalonate. (S)-Methylmalonate semialdehyde + NAD+ + H2O <=> Methylmalonate + NADH + H+ (R03869, EC 1.2.1.3). Catalysed by aldehyde dehydrogenase (NAD+): ALDH16A1 (140644686), ALDH2 (140659953), ALDH3A2 (140660982), 140660983; aldehyde dehydrogenase family 9 member A1: ALDH9A1 (140654014); aldehyde dehydrogenase family 7 member A1: ALDH7A1 (140651191).
  Methylmalonate => (R)-Methylmalonyl-CoA. Methylmalonate + CoA + ATP <=> (R)-Methylmalonyl-CoA + AMP + Diphosphate (R03383, EC 6.2.1.-). Catalysed by malonyl-CoA/methylmalonyl-CoA synthetase: ACSF3 (140656797).
  (S)-Methylmalonate semialdehyde => Methylmalonate. Methylmalonate + Hydrogen peroxide <=> (S)-Methylmalonate semialdehyde + Oxygen + H2O (R03871, EC 1.2.3.1). Catalysed by aldehyde oxidase: AOX1 (140657295).
  3-Methylcrotonyl-CoA <=> 3-Hydroxyisovaleryl-CoA. 3-Hydroxyisovaleryl-CoA <=> 3-Methylcrotonyl-CoA + H2O (R04137, EC 4.2.1.17). Catalysed by enoyl-CoA hydratase: ECHS1; enoyl-CoA hydratase / 3-hydroxyacyl-CoA dehydrogenase / 3,2-trans-enoyl-CoA isomerase: EHHADH; enoyl-CoA hydratase / long-chain 3-hydroxyacyl-CoA dehydrogenase: HADHA.
  Acetoacetate <=> Acetoacetyl-CoA. Succinyl-CoA + Acetoacetate <=> Succinate + Acetoacetyl-CoA (R00410, EC 2.8.3.5). Catalysed by 3-oxoacid CoA-transferase: OXCT1 (140650977).
  Acetoacetate => Acetoacetyl-CoA. ATP + Acetoacetate + CoA <=> AMP + Diphosphate + Acetoacetyl-CoA (R01357, EC 6.2.1.16). Catalysed by acetoacetyl-CoA synthetase: AACS (140660018).
  L-Valine <=> 3-Methyl-2-oxobutanoic acid. L-Valine + 2-Oxoglutarate <=> 3-Methyl-2-oxobutanoic acid + L-Glutamate (R01214, EC 2.6.1.42). Catalysed by branched-chain amino acid aminotransferase: 140644695, BCAT1.
  (R)-3-Amino-2-methylpropanoate <=> 2-Methyl-3-oxopropanoate. (R)-3-Amino-2-methylpropanoate + Pyruvate <=> 2-Methyl-3-oxopropanoate + L-Alanine (R02050, EC 2.6.1.40). Catalysed by alanine-glyoxylate transaminase / (R)-3-amino-2-methylpropionate-pyruvate transaminase: AGXT2 (140650811).
  2-Methyl-3-oxopropanoate => Propanoyl-CoA. 2-Methyl-3-oxopropanoate + CoA + NAD+ <=> Propanoyl-CoA + CO2 + NADH + H+ (R00922, EC 1.2.1.27). Catalysed by malonate-semialdehyde dehydrogenase (acetylating) / methylmalonate-semialdehyde dehydrogenase: ALDH6A1 (140653616).
  L-Isoleucine => (S)-3-Methyl-2-oxopentanoic acid. L-Isoleucine + H2O + Oxygen <=> (S)-3-Methyl-2-oxopentanoic acid + Ammonia + Hydrogen peroxide (R02197, EC 1.4.3.2). Catalysed by L-amino-acid oxidase: IL4I1 (140644795).
  L-Isoleucine <=> (S)-3-Methyl-2-oxopentanoic acid. L-Isoleucine + 2-Oxoglutarate <=> (S)-3-Methyl-2-oxopentanoic acid + L-Glutamate (R02199, EC 2.6.1.42). Catalysed by branched-chain amino acid aminotransferase: 140644695, BCAT1.
  L-3-Aminoisobutanoate <=> (S)-Methylmalonate semialdehyde. L-3-Aminoisobutanoate + 2-Oxoglutarate <=> (S)-Methylmalonate semialdehyde + L-Glutamate (R04188, EC 2.6.1.22). Catalysed by 4-aminobutyrate aminotransferase / (S)-3-amino-2-methylpropionate transaminase: ABAT (140659047).

Modules complete in this genome:
  Leucine degradation, leucine => acetoacetate + acetyl-CoA (M00036)
  Propanoyl-CoA metabolism, propanoyl-CoA => succinyl-CoA (M00741)
